# Tyrosine metabolism - Pseudomonas berkeleyensis MSPm1
KEGG pathway pber00350
Organism: Pseudomonas berkeleyensis MSPm1
Genes are placed on KEGG's reference pathway by orthology. The organism may not use every step.
Only part of this genome's gene assignments is listed here.
Class: Metabolism > Amino acid metabolism

[Reactions]
  4-Maleylacetoacetate <=> 4-Fumarylacetoacetate (R03181, EC 5.2.1.2). Catalysed by maleylacetoacetate isomerase: maiA (HS968_10325).
